EMBL GEMs Parvibaculum lavamentivorans DS 1, a genome-scale metabolic model of Parvibaculum lavamentivorans DS 1: subsystems with one or two reactions
The model file names no subsystems; reactions are grouped by the subsystem or pathway that their identifiers have in BiGG, VMH, KEGG or MetaCyc, so a group may be only a fragment of its pathway.

Benzoate degradation
1. 3-oxoadipyl-CoA thiolase, EC 2.3.1.174
   CoA + 3-Oxoadipyl-CoA => Acetyl-CoA + Succinyl-CoA  (cytosol)
   Genes: WP_012110480.1 or WP_012111621.1

Aminosugars metabolism
1. Phosphoacetylglucosamine mutase, EC 5.4.2.3
   N-Acetyl-D-glucosamine 6-phosphate <=> N-Acetyl-D-glucosamine 1-phosphate  (cytosol)

Propanoate metabolism
1. Acetyl-CoA synthase (propionate), EC 6.2.1.17
   ATP + CoA + Propionate (n-C3:0) => AMP + Propanoyl-CoA + Diphosphate  (cytosol)
   Genes: WP_012110040.1 or WP_012111002.1
2. (S)-Methylmalonate semialdehyde:NAD+ oxidoreductase (CoA-propanoylating), EC 1.2.1.27
   CoA + NAD+ + (S)-Methylmalonate semialdehyde => CO2 + NADH + Propanoyl-CoA  (cytosol)

Nucleotides
1. Adenylate kinase (d form)
   DAMP + DATP <=> 2 DADP  (cytosol)
   Genes: WP_012111679.1
2. Sulfate adenylyltransferase, EC 2.7.7.4
   ATP + H+ + Sulfate => Adenosine 5'-phosphosulfate + Diphosphate  (cytosol)
   Genes: WP_012111991.1 and WP_012111992.1

Coenzymes and prosthetic groups
1. 4 amino 5 hydroxymethyl 2 methylpyrimidine synthetase
   5-amino-1-(5-phospho-D-ribosyl)imidazole + H2O => 4-Amino-5-hydroxymethyl-2-methylpyrimidine + Glycolaldehyde + 0.5 O2 + Phosphate  (cytosol)
   Genes: WP_012111068.1

Purine metabolism (De novo)
1. Phosphoribosylaminoimidazole carboxylase  ATP dependent
   5-amino-1-(5-phospho-D-ribosyl)imidazole + ATP + CO2 + H2O => 5-amino-1-(5-phospho-D-ribosyl)imidazole-4-carboxylate + ADP + 2 H+ + Phosphate  (cytosol)
   Genes: WP_012110989.1 and WP_012110990.1

IMP Biosynthesis
1. Phosphoribosylaminoimidazole carboxylase, EC 4.1.1.21
   5-amino-1-(5-phospho-D-ribosyl)imidazole + CO2 <=> 5-amino-1-(5-phospho-D-ribosyl)imidazole-4-carboxylate + H+  (cytosol)
   Genes: WP_012110989.1 and WP_012110990.1

Amino Acid Metabolism
1. L-alanine dehydrogenase, EC 1.4.1.1
   L-Alanine + H2O + NAD+ => H+ + NADH + Ammonium + Pyruvate  (cytosol)
   Genes: WP_012110464.1
2. Ornithine transacetylase, EC 2.3.1.35
   N2-Acetyl-L-ornithine + L-Glutamate <=> N-Acetyl-L-glutamate + Ornithine  (cytosol)
   Genes: WP_012110644.1

Stickland Reaction
1. D-alanine transaminase, EC 2.6.1.21
   2-Oxoglutarate + D-Alanine <=> D-Glutamate + Pyruvate  (cytosol)
   Genes: WP_012112054.1

Glycerolipid metabolism
1. Alcohol dehydrogenase  glycerol  NADP, EC 1.1.1.72
   D-Glyceraldehyde + H+ + NADPH => Glycerol + NADP+  (cytosol)
   Genes: WP_012110286.1
2. D-Glyceraldehyde dehydrogenase, EC 1.2.1.3
   D-Glyceraldehyde + H2O + NAD+ => (R)-Glycerate + 2 H+ + NADH  (cytosol)
   Genes: WP_012109914.1

Redox Metabolism
1. Aldehyde dehydrogenase  formaldehyde  NAD, EC 1.2.1.46
   Formaldehyde + H2O + NAD+ => Formate + 2 H+ + NADH  (cytosol)
   Genes: WP_011995286.1 or WP_012109914.1

Sulfur metabolism
1. Adenosine 5'-phosphosulfate reductase;, EC 1.8.4.10
   Adenosine 5'-phosphosulfate + Reduced thioredoxin => AMP + 2 H+ + Sulfite + Oxidized thioredoxin  (cytosol)
   Genes: WP_012111699.1
2. Sulfite reductase (NADPH2), EC 1.8.1.2
   5 H+ + 3 NADPH + Sulfite => 3 H2O + Hydrogen sulfide + 3 NADP+  (cytosol)

Alanine, aspartate and glutamate metabolism
1. Aspartate 4-decarboxylase, EC 4.1.1.12
   L-Aspartate + H+ => L-Alanine + CO2  (cytosol)
   Genes: WP_011995009.1

Alternate Carbon and Nitrogen source, Amines and Polyamines Metabolism
1. Betaine-aldehyde dehydrogenase, EC 1.2.1.8
   Betaine aldehyde + H2O + NADP+ => Glycine betaine + 2 H+ + NADPH  (cytosol)
2. CHOLINE-SULFATASE-RXN, EC 3.1.6.6
   H2O + Choline sulfate => Choline + H+ + Sulfate  (cytosol)
   Genes: WP_012111541.1

Cellulose Metabolism
1. Cellobiose phosphorylase, EC 2.4.1.20
   Phosphate + Cellobiose <=> D-Glucose 1-phosphate + D-Glucose  (cytosol)

Other Amino Acid Metabolism
1. Choline dehydrogenase, EC 1.1.1.1
   Choline + NAD+ => Betaine aldehyde + H+ + NADH  (cytosol)
   Genes: WP_012109913.1 or WP_012111524.1 or WP_012111715.1
2. G glutamyltransferase, EC 2.3.2.2
   L-Alanine + Reduced glutathione => Cys-Gly + 5 L Glutamyl L alanine  (cytosol)
   Genes: WP_012112212.1 or (WP_011995224.1 and WP_012110476.1)

Other function
1. Choline dehydrogenase  FAD dependent, EC 1.1.99.1
   Choline + FAD => Betaine aldehyde + FADH2  (cytosol)
   Genes: WP_012111715.1

Riboflavin metabolism
1. GTP cyclohydrolase II
   GTP + 3 H2O => Formate + 2 H+ + Diphosphate + 2 5 Diamino 6 hydroxy 4 5 phosphoribosylamino pyrimidine  (cytosol)
2. Diaminohydroxyphosphoribosylaminopyrimidine deaminase
   H+ + H2O + 2 5 Diamino 6 hydroxy 4 5 phosphoribosylamino pyrimidine => 5-Amino-6-(5'-phosphoribosylamino)uracil + Ammonium  (cytosol)
   Genes: WP_012111833.1

Energy Metabolism
1. Quinon:iron(III) oxidoreductase
   2 Fe3+ [extracellular space] + Ubiquinol [cytosol] => 2 Fe2+ [extracellular space] + 2 H+ [extracellular space] + Ubiquinone [cytosol]
2. Succinate dehydrogenase cytochrome b
   FADH2 + Ubiquinone => FAD + Ubiquinol  (cytosol)
   Genes: WP_012112180.1

Membrane bioenergetics
1. FMN reductase  NADPH dependent
   FMN + H+ + NADPH => NADP+ + Flavin mononucleotide reduced  (cytosol)

Glycine, serine and threonine metabolism
1. Glycine-cleavage complex, EC 1.4.4.2
   Glycine + H+ + Lipoylprotein => CO2 + S Aminomethyldihydrolipoylprotein  (cytosol)

One carbon pool by folate
1. Glycine cleavage complex, EC 2.1.2.10
   5,6,7,8-Tetrahydrofolate + S Aminomethyldihydrolipoylprotein => 5,10-Methylenetetrahydrofolate + Ammonium + Dihydrolipolprotein  (cytosol)
   Genes: WP_012109826.1 or (WP_011995603.1 and WP_012109826.1)

Membrane Metabolism
1. GGLUCT2
   5 L Glutamyl L alanine => L-Alanine + 5-Oxoproline  (cytosol)

Glyoxylate Metabolism
1. Glycolate dehydrogenase (NAD), EC 1.1.1.79
   Glyoxylate + H+ + NADH => Glycolate + NAD+  (cytosol)
   Genes: WP_012111730.1
2. Glycolate dehydrogenase (NADP), EC 1.1.1.79
   Glyoxylate + H+ + NADPH => Glycolate + NADP+  (cytosol)
   Genes: WP_012111730.1

Glutathione metabolism
1. Glutathione peridoxase, EC 1.11.1.9
   2 Reduced glutathione + Hydrogen peroxide => Oxidized glutathione + 2 H2O  (cytosol)
   Genes: WP_012111168.1 or WP_041535790.1
2. 5-Oxoproline amidohydrolase (ATP-hydrolysing) (ir), EC 3.5.2.9
   ATP + 2 H2O + 5-Oxoproline => ADP + L-Glutamate + H+ + Phosphate  (cytosol)
   Genes: WP_012111325.1

Channel-type facilitator
1. Potassium transport out via proton antiport
   Potassium [cytosol] + H+ [extracellular space] => H+ [cytosol] + Potassium [extracellular space]
   Genes: WP_012111891.1 or WP_012111892.1 or WP_012111896.1

Starch and sucrose metabolism
1. Alpha glucosidase, EC 3.2.1.20
   H2O + Maltose => 2 D-Glucose  (cytosol)
   Genes: WP_012111878.1

Photosynthesis
1. Mehler reaction, EC 1.6.3.2
   H+ + NADPH + 0.5 O2 => H2O + NADP+  (cytosol)
   Genes: WP_012109873.1 or WP_012111811.1

1 2 Propanediol Catabolism
1. Methylmalonate-semialdehyde dehydrogenase (propanol), EC 1.2.1.87
   CoA + NAD+ + Propanal <=> H+ + NADH + Propanoyl-CoA  (cytosol)
   Genes: WP_012110346.1

Inositol Metabolism
1. Methylmalonate-semialdehyde dehydrogenase (malonic semialdehyde), EC 1.2.1.27
   CoA + Malonate semialdehyde + NAD+ => Acetyl-CoA + CO2 + NADH  (cytosol)
   Genes: WP_012110346.1

Sugar Metabolism
1. MOTS
   Maltoheptaose => Maltooligosyltrehalose  (cytosol)
   Genes: WP_011995460.1
2. MOTH
   H2O + Maltooligosyltrehalose => Maltopentaose + Trehalose  (cytosol)

NAD Metabolism
1. Nicotinate-mononucleotide adenylyltransferase, EC 6.3.5.1
   ATP + Deamino-NAD+ + L-Glutamine + H2O => AMP + L-Glutamate + H+ + NAD+ + Diphosphate  (cytosol)
   Genes: WP_012109980.1
2. Nicotinamide ribonucleotide phosphohydrolase, EC 3.1.3.5
   H2O + NMN => Phosphate + N Ribosylnicotinamide C11H15N2O5  (cytosol)

Other
1. Ammomnium proton dissociation
   H+ + Ammonia <=> Ammonium  (cytosol)
   Genes: none (spontaneous)

Biomass and maintenance functions
1. Nucleoside-triphosphatase (ATP), EC 3.6.4.9
   ATP + H2O => ADP + H+ + Phosphate  (cytosol)
   Genes: WP_012111044.1 or WP_012112432.1
2. ATP maintenance requirement, EC 3.6.1.15, 3.6.1.3, 3.6.1.5
   ATP + H2O => ADP + H+ + Phosphate  (cytosol)
   Genes: none (spontaneous)

Nitrite metabolism
1. NTRARz
   Nitrate + Reduced thioredoxin => H2O + Nitrite + Oxidized thioredoxin  (cytosol)
   Genes: WP_012111226.1

Folate biosynthesis
1. PABB, EC 2.6.1.85
   Chorismate + Ammonium => 4-amino-4-deoxychorismate + H2O  (cytosol)
   Genes: WP_041535911.1

Fatty Acid Metabolism
1. PLCD
   H2O + Phosphatidyl 1D myo inositol => 1,2-Diacyl-sn-glycerol (dihexadecanoyl, n-C16:0) + H+ + 1D-myo-Inositol 1-phosphate  (cytosol)

Respiration
1. Polyphosphate kinase
   ATP + Diphosphate => ADP + Inorganic triphosphate  (cytosol)
   Genes: WP_012110774.1 or WP_012112261.1
2. Polyphosphate kinase
   ATP + Phosphate => ADP + Diphosphate  (cytosol)
   Genes: WP_012110774.1

Vitamin B6 metabolism
1. Pyridoxine oxidase, EC 1.4.3.5
   O2 + Pyridoxine => Hydrogen peroxide + Pyridoxal  (cytosol)
   Genes: WP_012109663.1

Pyridoxine Metabolism
1. Pyridoxal oxidase, EC 1.4.3.5
   2 Hydrogen peroxide + Pyridoxamine => 2 H2O + Ammonium + 0.5 O2 + Pyridoxal  (cytosol)
   Genes: WP_012109663.1

Alternate Carbon source
1. Raffinose hydrolase, EC 3.2.1.26
   H2O + Raffinose => D-Fructose + Melibiose  (periplasm)

Secondary transporters
1. D sorbitol transport in via proton symport
   H+ [extracellular space] + D-Sorbitol [extracellular space] => H+ [cytosol] + D-Sorbitol [cytosol]
   Genes: WP_012109948.1

Glycogen and sucrose metabolism
1. Sucrose phosphate synthase, EC 2.4.1.14
   D-Fructose 6-phosphate + UDPglucose => H+ + Sucrose 6-phosphate + UDP  (cytosol)
   Genes: WP_012111414.1
2. Sucrose-phosphate phosphatase, EC 3.1.3.24
   H2O + Sucrose 6-phosphate => Phosphate + Sucrose  (cytosol)

Oxidoreduction of electron transfer metabolites
1. Succinyl-coA reductase (NADPH), EC 1.2.1.76
   H+ + NADPH + Succinyl-CoA <=> CoA + NADP+ + Succinic semialdehyde  (cytosol)
   Genes: WP_012109970.1

Lipopolysaccharide biosynthesis
1. DTDP-4-dehydrorhamnose reductase, EC 1.1.1.133
   DTDP-L-rhamnose + NADP+ <=> DTDP-4-dehydro-6-deoxy-L-mannose + H+ + NADPH  (cytosol)

Cofactor and Prosthetic Group Metabolism
1. Hydrogen peroxide reductase (thioredoxin), EC 1.11.1.16
   Hydrogen peroxide + Reduced thioredoxin => 2 H2O + Oxidized thioredoxin  (cytosol)
   Genes: (WP_011995053.1 and WP_012112203.1) or (WP_012110206.1 and WP_012112203.1)

Thiamine metabolism
1. Thiaminase, EC 3.5.99.2
   H2O + Thiamin => 4-Amino-5-hydroxymethyl-2-methylpyrimidine + 4-Methyl-5-(2-hydroxyethyl)-thiazole + H+  (cytosol)